A KEGG organism pathway
Organism: Anaeromyxobacter oryzae (Prokaryotes > Bacteria > Myxococcota > Anaeromyxobacter)
Derived from the reference map by orthology, which does not show that the pathway is active here.

[Reaction sequence 1]
1. D-Glucose 1-phosphate => dTDP-glucose. dTTP + D-Glucose 1-phosphate <=> Diphosphate + dTDP-glucose (R02328, EC 2.7.7.24). Catalysed by glucose-1-phosphate thymidylyltransferase: rmlA (AMOR_24140).
2. dTDP-glucose => dTDP-4-oxo-6-deoxy-D-glucose. dTDP-glucose <=> dTDP-4-oxo-6-deoxy-D-glucose + H2O (R06513, EC 4.2.1.46). Catalysed by dTDP-glucose 4,6-dehydratase: AMOR_57810, AMOR_24120.
3. dTDP-4-oxo-6-deoxy-D-glucose <=> dTDP-4-dehydro-beta-L-rhamnose (R06514, EC 5.1.3.13). Catalysed by dTDP-4-dehydrorhamnose 3,5-epimerase: rmlC (AMOR_24130).
4. dTDP-4-dehydro-beta-L-rhamnose => dTDP-L-rhamnose. dTDP-L-rhamnose + NADP+ <=> dTDP-4-dehydro-beta-L-rhamnose + NADPH + H+ (R02777, EC 1.1.1.133). Catalysed by dTDP-4-dehydrorhamnose reductase: AMOR_24110.

[Further reactions]
* dTDP-6-deoxy-beta-L-talose <=> dTDP-L-rhamnose (R10279, EC 5.1.3.25). Catalysed by dTDP-L-rhamnose 4-epimerase: AMOR_10820.

This pathway is Polyketide sugar unit biosynthesis - Anaeromyxobacter oryzae.
KEGG pathway aory00523
Class: Metabolism > Metabolism of terpenoids and polyketides

[Modules complete in this genome]
* dTDP-L-Rha biosynthesis, Glc-1P => dTDP-L-Rha (M00793)
